Araip.S4VE0 targets
Arachis ipaensis, PlantRegMap

Method: promoter scan with the factor's binding motif, no further support

Genes with the motif in their promoter (921):
Araip.00PHC, Araip.01SAD, Araip.0223B, Araip.023SU, Araip.03GF9, Araip.04X9B, Araip.05R1K, Araip.069K4, Araip.06FC6, Araip.08ZWX, Araip.090I5, Araip.09ASW, Araip.0A4TN, Araip.0B08D, Araip.0C187, Araip.0D6IJ, Araip.0G4JD, Araip.0J6DC, Araip.0JB6H, Araip.0U3NX, Araip.0VJ94, Araip.0W0BL, Araip.0WR7D, Araip.0Y7RP, Araip.119W8,
Araip.142SS, Araip.15DK3, Araip.15FUW, Araip.15K3T, Araip.167MA, Araip.16X0V, Araip.18UI4, Araip.19QZ0, Araip.1AE0Q, Araip.1BN37, Araip.1DZ1Z, Araip.1IV2T, Araip.1TK5T, Araip.1TU1G, Araip.1TV32, Araip.1U5CY, Araip.1U8MS, Araip.1UX13, Araip.1VF25, Araip.1Y3CQ, Araip.1Z4RP, Araip.20RV3, Araip.20S97, Araip.22V5U, Araip.26ZR2,
Araip.28CQG, Araip.294KR, Araip.29533, Araip.2955M, Araip.29N08, Araip.2AM5I, Araip.2AQ03, Araip.2B8AE, Araip.2E941, Araip.2H9N2, Araip.2I6XD, Araip.2IY12, Araip.2J7JQ, Araip.2L268, Araip.2L8Z0, Araip.2N7ZX, Araip.2PV38, Araip.2Q11V, Araip.2Q2JE, Araip.2R38I, Araip.2R80W, Araip.2S9Y0, Araip.2TC75, Araip.2U4MN, Araip.2YG6G,
Araip.30M1U, Araip.30NNQ, Araip.30W4M, Araip.31NKT, Araip.31SSR, Araip.3269G, Araip.32E1J, Araip.34L7D, Araip.35416, Araip.37KVD, Araip.37QVX, Araip.39LYE, Araip.3FD6R, Araip.3GE90, Araip.3M2P9, Araip.3NB8L, Araip.3PJ33, Araip.3T09B, Araip.3T3XA, Araip.3V265, Araip.3V5MT, Araip.3W21Y, Araip.3XA8B, Araip.3Z393, Araip.3ZG4X,
Araip.467WI, Araip.46KIA, Araip.46XVA, Araip.47IVI, Araip.483VK, Araip.487D3, Araip.48KNK, Araip.4B6XP, Araip.4H6RM, Araip.4K0TJ, Araip.4K7Z6, Araip.4L2W6, Araip.4L6TT, Araip.4N35P, Araip.4P4HG, Araip.4PA76, Araip.4S4HU, Araip.4U5N7, Araip.4W8TG, Araip.4WJ3L, Araip.4X46T, Araip.4XU7T, Araip.4YG6Z, Araip.50RQX, Araip.50XHI,
Araip.51F0M, Araip.51M35, Araip.51MSV, Araip.52J1B, Araip.537DB, Araip.53MZR, Araip.53URR, Araip.5450Y, Araip.55G54, Araip.585WZ, Araip.59R5M, Araip.59ZNY, Araip.5B8UQ, Araip.5BD6C, Araip.5E6Y7, Araip.5E8MB, Araip.5ED43, Araip.5F043, Araip.5HA3E, Araip.5HF3X, Araip.5JH6G, Araip.5L26Y, Araip.5M5FV, Araip.5N34Q, Araip.5NZ2I,
Araip.5SE4S, Araip.5V80A, Araip.5YM5M, Araip.5YX35, Araip.5ZY74, Araip.60QII, Araip.62ZBV, Araip.6329V, Araip.66UUH, Araip.678U4, Araip.6C7DA, Araip.6FW03, Araip.6IR4X, Araip.6L19K, Araip.6L5YH, Araip.6M62W, Araip.6PB7B, Araip.6TB90, Araip.6V5JG, Araip.6X9YI, Araip.6Z9UG, Araip.704CD, Araip.71CS3, Araip.71GIV, Araip.7222R,
Araip.725QY, Araip.72NB4, Araip.736UF, Araip.73M7U, Araip.74LFZ, Araip.76LR9, Araip.77S41, Araip.77TGS, Araip.78TCQ, Araip.7922C, Araip.79XBV, Araip.7AV6U, Araip.7C03S, Araip.7HP1R, Araip.7HW0W, Araip.7I2JX, Araip.7K04X, Araip.7K2XW, Araip.7L22L, Araip.7M56I, Araip.7WE2H, Araip.7Y2VU, Araip.7Z0C2, Araip.7ZD87, Araip.817H3,
Araip.81A8L, Araip.81LC6, Araip.842WX, Araip.84LVD, Araip.85GZD, Araip.85H97, Araip.86F6R, Araip.871GG, Araip.88RLI, Araip.89KY2, Araip.8AC2X, Araip.8AS8B, Araip.8B7Q1, Araip.8E0NS, Araip.8F6MX, Araip.8F7RT, Araip.8HP2H, Araip.8IF0M, Araip.8IG59, Araip.8JC8L, Araip.8N0EQ, Araip.8NR3H, Araip.8R7CF, Araip.8X9EN, Araip.8XX1S,
Araip.8Y4J6, Araip.8Y85E, Araip.90V1Z, Araip.94FAY, Araip.94W62, Araip.95PVD, Araip.967ST, Araip.96W3Q, Araip.98IUK, Araip.98IV4, Araip.99Z5P, Araip.9C7IM, Araip.9D7FV, Araip.9D8G8, Araip.9D9GU, Araip.9ET6N, Araip.9F3EW, Araip.9G4LV, Araip.9I0IM, Araip.9K0V2, Araip.9N505, Araip.9NZ8C, Araip.9QV6N, Araip.9RV2Z, Araip.9U1BD,
Araip.9W5MS, Araip.9WV22, Araip.9ZC2Y, Araip.A0SPQ, Araip.A1KWI, Araip.A4I7N, Araip.A58GB, Araip.A5QBM, Araip.A6F54, Araip.A6ZE9, Araip.A74FX, Araip.A8CV7, Araip.A9GQY, Araip.AA42A, Araip.AAV1L, Araip.AD6ID, Araip.ADY7C, Araip.AEF9E, Araip.AG2WX, Araip.AG9PE, Araip.ANU1V, Araip.AS6HF, Araip.AT3CE, Araip.AUQ13, Araip.AY0E9,
Araip.AY1UH, Araip.AZX8X, Araip.B0CIN, Araip.B1ALG, Araip.B1EEL, Araip.B24BJ, Araip.B37W0, Araip.B3TYP, Araip.B5565, Araip.B7FR3, Araip.B7QQB, Araip.B7VXZ, Araip.B847U, Araip.B9RM0, Araip.B9XI4, Araip.BCA9V, Araip.BCB3P, Araip.BFL4V, Araip.BG3YV, Araip.BI5LA, Araip.BJ28Z, Araip.BJK02, Araip.BL2Y6, Araip.BQZ78, Araip.BS8H7,
Araip.BY20P, Araip.BZ40J, Araip.C109S, Araip.C26DA, Araip.C2LER, Araip.C3KYB, Araip.C4GMC, Araip.C4XV9, Araip.C5145, Araip.C571L, Araip.C61NX, Araip.C7I73, Araip.C8DTK, Araip.C94SG, Araip.CC4RZ, Araip.CDM9V, Araip.CF7A6, Araip.CG626, Araip.CGA2T, Araip.CLW13, Araip.CP2BE, Araip.CP32C, Araip.CQL9A, Araip.CS3IA, Araip.CT0LW,
Araip.CU4DG, Araip.CXK95, Araip.CYQ45, Araip.D0M9M, Araip.D0ST6, Araip.D1NLX, Araip.D1Z55, Araip.D2CP3, Araip.D6I05, Araip.D8MQT, Araip.D99JE, Araip.DBF4A, Araip.DDM6J, Araip.DFQ1W, Araip.DH1E6, Araip.DH4P5, Araip.DK4JW, Araip.DK6KG, Araip.DK7U4, Araip.DL48V, Araip.DM4DE, Araip.DR3UJ, Araip.DVM5C, Araip.DW12Y, Araip.DXB8W,
Araip.DXV2X, Araip.DYC48, Araip.DYR9N, Araip.E0MGA, Araip.E0V6R, Araip.E28IS, Araip.E2UVL, Araip.E2W3H, Araip.E31CJ, Araip.E3451, Araip.E45WM, Araip.E8VSS, Araip.E9D5A, Araip.E9NVA, Araip.ED9LT, Araip.EH0GN, Araip.EH6SV, Araip.EHF60, Araip.EJ22R, Araip.EP8KE, Araip.EV4MA, Araip.EVS5T, Araip.EW6WZ, Araip.EX5CS, Araip.F2QIR,
Araip.F4M98, Araip.F5V5K, Araip.F6SJN, Araip.F75FF, Araip.F7LZQ, Araip.F7SCR, Araip.F81BN, Araip.FAS74, Araip.FB0AM, Araip.FD86Q, Araip.FH0QI, Araip.FH8GS, Araip.FJ5WG, Araip.FL0V7, Araip.FN28D, Araip.FQ1N0, Araip.FSP6P, Araip.FT1N4, Araip.FUG1X, Araip.FUR2B, Araip.FVW1W, Araip.FZ46B, Araip.G022K, Araip.G0CJD, Araip.G0XKH,
Araip.G27IP, Araip.G3R6I, Araip.G4DKZ, Araip.G9TAD, Araip.GFG34, Araip.GH23D, Araip.GIN3T, Araip.GJZ9T, Araip.GM42W, Araip.GN1S2, Araip.GP5MB, Araip.GQX1K, Araip.GR360, Araip.GU3QS, Araip.GVK2U, Araip.GVP4D, Araip.GY8MM, Araip.H1RCV, Araip.H1ZVY, Araip.H3ANA, Araip.H3X6D, Araip.H5GIN, Araip.H68NF, Araip.H8W0A, Araip.H994F,
Araip.H9EMM, Araip.HA9JG, Araip.HD0UX, Araip.HDD5U, Araip.HH4UQ, Araip.HH5TH, Araip.HNL72, Araip.HPX5B, Araip.HPY1T, Araip.HQE2H, Araip.HSV9Y, Araip.HX7MP, Araip.I0N9K, Araip.I0RG1, Araip.I12ZR, Araip.I1DI3, Araip.I20BV, Araip.I269H, Araip.I2AAU, Araip.I2QPU, Araip.I2Y83, Araip.I3K8J, Araip.I473K, Araip.I4FQR, Araip.I51KZ,
Araip.I5L0K, Araip.I5TUP, Araip.I5XHJ, Araip.I71NT, Araip.I7KQL, Araip.I87AY, Araip.I98ZE, Araip.I9BE2, Araip.IE9MU, Araip.IET6L, Araip.IHM6Q, Araip.IHN3B, Araip.IJ6VM, Araip.IK8G1, Araip.ILD3G, Araip.IND4M, Araip.IP2TA, Araip.IP703, Araip.IPX7A, Araip.IR34C, Araip.ISL4U, Araip.IV4PM, Araip.IW6NU, Araip.IWQ35, Araip.J0ANP,
Araip.J0E1T, Araip.J0E3T, Araip.J209A, Araip.J57WK, Araip.J5AML, Araip.J5WWV, Araip.J736G, Araip.J8KA7, Araip.J8PF6, Araip.J9FJT, Araip.JB0C4, Araip.JE66F, Araip.JEU2G, Araip.JF1TN, Araip.JH4AN, Araip.JI06A, Araip.JI7AG, Araip.JKN5G, Araip.JND7E, Araip.JP9IG, Araip.JQC2X, Araip.JQJ59, Araip.JRD6J, Araip.JW9NE, Araip.K1WU5,
Araip.K3EAN, Araip.K3YGW, Araip.K4H91, Araip.K4K8V, Araip.K56H2, Araip.K5AYX, Araip.K6VWA, Araip.K7TP1, Araip.K89N8, Araip.K8GNP, Araip.K8YR1, Araip.K94XG, Araip.K9N8D, Araip.KB2TG, Araip.KB8Y3, Araip.KG47K, Araip.KHL6Q, Araip.KI3IL, Araip.KLG2Y, Araip.KLH8T, Araip.KLT45, Araip.KMK2R, Araip.KRE4F, Araip.KU3NI, Araip.KU50L,
Araip.KU8TR, Araip.KVV1P, Araip.KWC9T, Araip.KXH1R, Araip.KXH96, Araip.KXN6B, Araip.KZA1A, Araip.L0SID, Araip.L0WI1, Araip.L0XYV, Araip.L1GQW, Araip.L23KJ, Araip.L28UC, Araip.L2VKJ, Araip.L30XI, Araip.L45K7, Araip.L4G8E, Araip.L4YLM, Araip.L59UX, Araip.L5ERK, Araip.L5R5Y, Araip.L5SS4, Araip.L65BA, Araip.L6WV9, Araip.L845W,
Araip.L89G5, Araip.L8S08, Araip.LA828, Araip.LA8CL, Araip.LA8PT, Araip.LAW7P, Araip.LB1HQ, Araip.LG7R1, Araip.LJ117, Araip.LLX85, Araip.LM8R6, Araip.LMJ3R, Araip.LP063, Araip.LU5YJ, Araip.LV1NA, Araip.LX88W, Araip.LXC6U, Araip.LY7U3, Araip.M07CI, Araip.M1ETM, Araip.M1RTA, Araip.M4HDH, Araip.M5L90, Araip.M6WUW, Araip.M800H,
Araip.M83DH, Araip.M8GI8, Araip.M8LL5, Araip.M8PM2, Araip.MMI3Z, Araip.MP2QY, Araip.MQ6LT, Araip.MT4QW, Araip.MU5XW, Araip.MZ6FM, Araip.N0CLB, Araip.N12GY, Araip.N19AG, Araip.N3MV4, Araip.N3NWL, Araip.N3QJQ, Araip.N444E, Araip.N44JY, Araip.N4ZGK, Araip.N7CYE, Araip.N7H8Y, Araip.N8071, Araip.N9QES, Araip.NA1KX, Araip.NC8WJ,
Araip.NC9JY, Araip.NEI5K, Araip.NF7DG, Araip.NFG02, Araip.NG6WE, Araip.NI8V0, Araip.NM07X, Araip.NM4ED, Araip.NP9KT, Araip.NQG7X, Araip.NT7WE, Araip.NTG9S, Araip.NTQ7I, Araip.NU2VC, Araip.NV0UD, Araip.P03Z0, Araip.P2BEY, Araip.P2G41, Araip.P2XSS, Araip.P3BPG, Araip.P4BU2, Araip.P4E2D, Araip.P55D1, Araip.P5CS5, Araip.P61QJ,
Araip.P62WH, Araip.P67F1, Araip.P78H4, Araip.P7XGH, Araip.P8M4I, Araip.P8N0C, Araip.P8RUH, Araip.PBB5E, Araip.PDX3S, Araip.PE2UV, Araip.PE3Y1, Araip.PF9BE, Araip.PHQ92, Araip.PIN8N, Araip.PKI4P, Araip.PKX1N, Araip.PQX5V, Araip.PS258, Araip.PU78I, Araip.PVV4Q, Araip.PX6UV, Araip.PYL12, Araip.PZ3FG, Araip.PZ4B1, Araip.Q0NBV,
Araip.Q1T74, Araip.Q1XT0, Araip.Q2L17, Araip.Q2TP3, Araip.Q2WID, Araip.Q659J, Araip.Q6ZT8, Araip.Q8LFT, Araip.Q8LR5, Araip.QA54P, Araip.QE1HM, Araip.QE28C, Araip.QF4MD, Araip.QH6EA, Araip.QIP2H, Araip.QN9GG, Araip.QNG0T, Araip.QP301, Araip.QQ5Y5, Araip.QSJ05, Araip.QU734, Araip.QZP1C, Araip.R0QS3, Araip.R3FZF, Araip.R5EBU,
Araip.R7SWT, Araip.R87AF, Araip.R8SCL, Araip.RC4H1, Araip.RC7F8, Araip.RCX2B, Araip.RG230, Araip.RRG7F, Araip.RRN58, Araip.RSA74, Araip.RT9GM, Araip.RU9MC, Araip.RW6GJ, Araip.RWC6Y, Araip.RX83M, Araip.RZ5RS, Araip.S1D0F, Araip.S1T39, Araip.S2TBB, Araip.S2TFD, Araip.S2UIX, Araip.S34R7, Araip.S3PYH, Araip.S56XA, Araip.S70M7,
Araip.S85MS, Araip.S87F1, Araip.S9G3C, Araip.SA7T2, Araip.SF964, Araip.SHF9D, Araip.SID2L, Araip.SJ3MF, Araip.SK1RH, Araip.SP2SD, Araip.SP8PR, Araip.SS53P, Araip.ST3FG, Araip.SV4TB, Araip.SX1UB, Araip.SXJ2M, Araip.SXZ2P, Araip.T0JCM, Araip.T11BB, Araip.T1FEI, Araip.T2HWD, Araip.T34LE, Araip.T3DRG, Araip.T3L7M, Araip.T6EEB,
Araip.T6UB6, Araip.T85EQ, Araip.T8N15, Araip.T8YJB, Araip.TA8EI, Araip.TAJ62, Araip.TB50A, Araip.TDK1X, Araip.TF3HI, Araip.TG91L, Araip.TH9MV, Araip.THC71, Araip.TJ4SI, Araip.TRT2Z, Araip.TS7A5, Araip.TX0IY, Araip.TXS4L, Araip.TXW4U, Araip.TZ0PA, Araip.U01VN, Araip.U28CK, Araip.U291S, Araip.U2VM6, Araip.U55RN, Araip.U5I4Z,
Araip.U61TZ, Araip.U7ZVD, Araip.U9L4N, Araip.UA005, Araip.UA932, Araip.UDM6V, Araip.UHC90, Araip.UJ652, Araip.UM1IP, Araip.UMC7Z, Araip.UNZ2S, Araip.UPW51, Araip.UQ6JK, Araip.UR3AF, Araip.US39G, Araip.USD90, Araip.UTR0G, Araip.UU8H9, Araip.UUZ6A, Araip.UV2S1, Araip.UVF95, Araip.UZ2QA, Araip.UZ8T0, Araip.V0Q01, Araip.V1U21,
Araip.V4JL2, Araip.V6GGV, Araip.V71CC, Araip.V8B1U, Araip.V9RCS, Araip.VBU78, Araip.VC1PN, Araip.VD9Z2, Araip.VE4L8, Araip.VEV8X, Araip.VF7I3, Araip.VFT2D, Araip.VG0H6, Araip.VH7YZ, Araip.VM8UD, Araip.VN0JI, Araip.VN620, Araip.VQ2MK, Araip.VS466, Araip.VS68P, Araip.VS9P5, Araip.VWS8G, Araip.VWZ2K, Araip.VX1WS, Araip.VZ3WQ,
Araip.W2R6A, Araip.W2UTQ, Araip.W3LMR, Araip.W5T0H, Araip.W5XYQ, Araip.W6S6X, Araip.W8RW3, Araip.W9LI3, Araip.WA0H8, Araip.WBT4G, Araip.WCG4F, Araip.WEQ9Q, Araip.WH6X9, Araip.WHW1G, Araip.WL13N, Araip.WP97D, Araip.WT04J, Araip.WVA3P, Araip.WW4VY, Araip.WW7VP, Araip.WXF1U, Araip.WXV0Z, Araip.WY1SH, Araip.WY6CG, Araip.WYM3Y,
Araip.X1LN9, Araip.X1NBE, Araip.X2618, Araip.X2LP4, Araip.X3G2J, Araip.X4U9P, Araip.X4XUI, Araip.X5SL4, Araip.X6M7Y, Araip.X6VR9, Araip.X7S59, Araip.X7U4U, Araip.X8SHM, Araip.X8XB2, Araip.XA6AL, Araip.XB6R2, Araip.XB9QI, Araip.XCT7U, Araip.XFW1X, Araip.XG2PM, Araip.XH0KD, Araip.XH5YD, Araip.XHZ99, Araip.XK17I, Araip.XM92S,
Araip.XS9S4, Araip.XSA7K, Araip.XTW4A, Araip.XWP57, Araip.XWZ46, Araip.XZY3F, Araip.Y03J3, Araip.Y0C4V, Araip.Y0NSI, Araip.Y1ZA6, Araip.Y346W, Araip.Y4ZCC, Araip.Y68AR, Araip.Y69WY, Araip.Y7Q40, Araip.Y9M3Z, Araip.Y9XZZ, Araip.YA28P, Araip.YB33F, Araip.YBQ1X, Araip.YBY9J, Araip.YC6V5, Araip.YCM5U, Araip.YE9C6, Araip.YF5UN,
Araip.YFN5K, Araip.YG62D, Araip.YGC74, Araip.YH278, Araip.YK49R, Araip.YL5YV, Araip.YLP7A, Araip.YME1C, Araip.YRD2L, Araip.YS3WM, Araip.YT3ZB, Araip.YT4TB, Araip.YTI05, Araip.YTQ3Q, Araip.YZ55S, Araip.YZL8Q, Araip.Z142E, Araip.Z1IJI, Araip.Z4FB8, Araip.Z4H39, Araip.Z5WKS, Araip.Z642F, Araip.Z6IWP, Araip.Z6VNH, Araip.Z7CRI,
Araip.Z81B5, Araip.Z9ZVV, Araip.ZAB0E, Araip.ZI0J7, Araip.ZJW3N, Araip.ZM7Y5, Araip.ZN2EW, Araip.ZN2ML, Araip.ZNB8V, Araip.ZND2G, Araip.ZP3NK, Araip.ZQ3Q0, Araip.ZQ4WS, Araip.ZQB52, Araip.ZQP83, Araip.ZRC2B, Araip.ZRN6A, Araip.ZS7LJ, Araip.ZSW6F, Araip.ZT3DC, Araip.ZXQ9E
